Nitrogen metabolism in Tetrasphaera japonica T1 X7
Subsystem of EMBL GEMs Tetrasphaera japonica T1 X7, a genome-scale metabolic model of Tetrasphaera japonica T1 X7. It holds 8 reactions and 7 genes.
The model file names no subsystems; reactions are grouped by the subsystem or pathway that their identifiers have in BiGG, VMH, KEGG or MetaCyc, so a group may be only a fragment of its pathway.

1. Allantoinase, EC 3.5.2.5
   Allantoin + H2O => Allantoate + H+  (cytosol)
   Genes: WP_048554490.1 or WP_083454335.1

2. Carbamate kinase, EC 2.7.2.2
   ATP + CO2 + Ammonium <=> ADP + Carbamoyl phosphate + 2 H+  (cytosol)
   Genes: WP_048551060.1

3. GLYCL 2, EC 2.1.2.10
   CO2 + 5,10-Methylenetetrahydrofolate + NADH + Ammonium => Glycine + NAD+ + 5,6,7,8-Tetrahydrofolate  (cytosol)
   Genes: WP_048552189.1

4. Nitric oxide dioxygenase, EC 1.14.12.17
   NADH + 2 Nitric oxide + 2 O2 => H+ + NAD+ + 2 Nitrate  (cytosol)
   Genes: WP_048550087.1

5. Ferredoxin-nitrate reductase, EC 1.7.7.2
   2 H+ + Nitrate + 2 Reduced ferredoxin => H2O + Nitrite + 2 Oxidized ferredoxin  (cytosol)
   Genes: WP_048556131.1

6. Nitric oxide dioxygenase, EC 1.14.12.17
   NADPH + 2 Nitric oxide + 2 O2 => H+ + NADP+ + 2 Nitrate  (cytosol)
   Genes: WP_048550087.1

7. Nitric Oxide reductase (cytochrome b) periplasmic
   Menaquinol 8 [cytosol] + 2 Nitric oxide [periplasm] => Menaquinone 8 [cytosol] + H2O [periplasm] + Nitrous oxide [periplasm]
   Genes: WP_048556301.1

8. Ureidoglycolate hydrolase, EC 3.5.3.19
   2 H+ + H2O + (-)-Ureidoglycolate => CO2 + Glyoxylate + 2 Ammonium  (cytosol)